# Solute transport > carrier-mediated transport > DMT superfamily > NST-TPT group > nucleotide sugar transporter (UTR7)

Organism: Aquilegia oxysepala
Source: MapMan bin assignment (PLAZA 5.0)

Genes assigned to this bin (2):
- Aqoxy7G03190
- Aqoxy7G03653

Identifier: 24.2.1.1.8
Parent bin: Solute transport > carrier-mediated transport > DMT superfamily > NST-TPT group
